L-arginine degradation via ADI pathway in Paramaledivibacter caminithermalis DSM 15212

Class: Amino-acid degradation. Proteins placed by automatic annotation (unreviewed entries).

Sub-pathway: carbamoyl phosphate from L-arginine
Step 1 of 2: arginine deiminase (EC 3.5.3.6). Genes: arcA (SAMN02745912_00399, A0A1M6KHH8)
  L-arginine + H2O = L-citrulline + NH4(+) [RHEA:19597]
